Organism: Chenopodium quinoa
Source: MapMan bin assignment (PLAZA 5.0)

Genes assigned to this bin (2):
- AUR62000114
- AUR62019294

MapMan bin: RNA processing > organelle machinery > RNA modification > tRNA modification > MnmA pathway > tRNA thiouridylase
Identifier: 16.11.3.1.1.1
Parent bin: RNA processing > organelle machinery > RNA modification > tRNA modification > MnmA pathway
